A KEGG organism pathway
Organism: Balaenoptera musculus (blue whale) (Eukaryotes > Animals > Mammals > Artiodactyla)
Derived from the reference map by orthology, which does not show that the pathway is active here.

[Genes]
DNTT (118882795): DNA nucleotidylexotransferase [K00977; EC 2.7.7.31]
POLL (118882531): DNA polymerase lambda [K03512; EC 2.7.7.7, 4.2.99.-]
POLM (118900565): LOW QUALITY PROTEIN: DNA-directed DNA/RNA polymerase mu [K03513; EC 2.7.7.7]
FEN1 (118900088): flap endonuclease 1 [K04799; EC 3.1.-.-]
PRKDC (118883282): DNA-dependent protein kinase catalytic subunit isoform X1 [K06642; EC 2.7.11.1]
LIG4 (118884025): DNA ligase 4 isoform X1 [K10777; EC 6.5.1.1]
MRE11 (118899923): double-strand break repair protein MRE11 isoform X1 [K10865]
RAD50 (118892117): DNA repair protein RAD50 isoform X1 [K10866; EC 3.6.-.-]
118892904: LOW QUALITY PROTEIN: X-ray repair cross-complementing protein 6-like [K10884]
XRCC6 (118902615): X-ray repair cross-complementing protein 6 [K10884]
XRCC5 (118898293): X-ray repair cross-complementing protein 5 [K10885]
XRCC4 (118892900): DNA repair protein XRCC4 isoform X1 [K10886]
DCLRE1C (118889789): protein artemis isoform X1 [K10887; EC 3.1.-.-]
NHEJ1 (118897679): non-homologous end-joining factor 1 isoform X1 [K10980]

The pathway described above: Non-homologous end-joining - Balaenoptera musculus (blue whale)
KEGG pathway bmus03450
Class: Genetic Information Processing > Replication and repair
